AGORA2 Actinomyces cardiffensis F0333: Vitamin B2 metabolism
Organism: Actinomyces cardiffensis F0333
5 reactions and 4 genes.

reaction | equation | compartment | EC | gene rule | PMID
FERO: Ferroxidase | 4 Fe2+ + 4 proton + O2 => 4 Fe3+ + 2 Water | cytosol | 1.16.3.1 | g.32379.CDS.697 | -
GTPDPK: GTP diphosphokinase | ATP + GTP => AMP + Guanosine 3-diphosphate 5-triphosphate + proton | cytosol | 2.7.6.5 | g.32379.CDS.1861 | -
NTD5_a: 5-Nucleotidase (dTMP) | Water + NMN => hydrogenphosphate + N-Ribosylnicotinamide | cytosol | 3.1.3.35, 3.1.3.5, 3.1.3.89 | g.32379.CDS.149 | -
RBFK: Riboflavin Kinase | ATP + Riboflavin => ADP + FMN + proton | cytosol | 2.7.1.26 | 888050.3.194_17_19.peg | -
FMNAT: FMN Adenylyltransferase | ATP + FMN + proton => Flavin adenine dinucleotide oxidized + Diphosphate | cytosol | 2.7.7.2 | 888050.3.194_17_19.peg | -

Genes: g.32379.CDS.697, 888050.3.194_17_19.peg, g.32379.CDS.1861, g.32379.CDS.149